Organism: Boseongicola aestuarii. Proteins placed by automatic annotation (unreviewed entries).

Member: L-rhamnose mutarotase (EC 5.1.3.32). Genes: rhaM_1 (BOA8489_02098, A0A238J249)
  alpha-L-rhamnose = beta-L-rhamnose [RHEA:25584]

Pathway: L-rhamnose metabolism (carbohydrate metabolism) in Boseongicola aestuarii.
